One subsystem of EMBL GEMs Maribacter antarcticus DSM 21422, a genome-scale metabolic model of Maribacter antarcticus DSM 21422: 60 reactions and 5 genes.
The model file names no subsystems; reactions are grouped by the subsystem or pathway that their identifiers have in BiGG, VMH, KEGG or MetaCyc, so a group may be only a fragment of its pathway.

- 5-Dehydro-D-gluconate [extracellular space] <=> 5-Dehydro-D-gluconate [periplasm]. 5-Dehydro-D-gluconate transport via diffusion (extracellular to periplasm), no gene assigned.
- Acetate [extracellular space] <=> Acetate [periplasm]. Acetate transport via diffusion (extracellular to periplasm), encoded by WP_027076711.1 or WP_036196305.1.
- Adenine [extracellular space] <=> Adenine [periplasm]. Adenine transport via diffusion (extracellular to periplasm), no gene assigned.
- L-Arabinose [extracellular space] <=> L-Arabinose [periplasm]. L-arabinose transport via diffusion (extracellular to periplasm), no gene assigned.
- Butyrate (n-C4:0) [extracellular space] <=> Butyrate (n-C4:0) [periplasm]. Butyrate transport via diffusion (extracellular to periplasm), encoded by WP_027076711.1 or WP_036196305.1.
- Calcium [extracellular space] <=> Calcium [periplasm]. Calcium (Ca+2) transport via diffusion (extracellular to periplasm) (EC 3.6.3.8), encoded by WP_027076711.1 or WP_036196305.1.
- Cadmium [extracellular space] <=> Cadmium [periplasm]. Cadmium (Cd+2) transport via diffusion (extracellular to periplasm), encoded by WP_027076711.1 or WP_036196305.1.
- Cys-Gly [extracellular space] <=> Cys-Gly [periplasm]. L-Cysteinylglycine transport via diffusion (extracellular to periplasm), no gene assigned.
- Citrate [extracellular space] <=> Citrate [periplasm]. Citrate transport via diffusion (extracellular to periplasm), no gene assigned.
- Cellobiose [extracellular space] <=> Cellobiose [periplasm]. Cellobiose transport transport via diffusion extracellular to periplasm, encoded by WP_027078772.1.
- Cellobiose [periplasm] => Cellobiose [cytosol]. Cellobiose transport via permease, no gene assigned.
- Chloride [extracellular space] <=> Chloride [periplasm]. Chloride (Cl-1) transport via diffusion (extracellular to periplasm), encoded by WP_027076711.1 or WP_036196305.1.
- CO2 [extracellular space] <=> CO2 [periplasm]. CO2 transport via diffusion (extracellular to periplasm), encoded by WP_027076711.1 or WP_036196305.1.
- Cu2+ [extracellular space] <=> Cu2+ [periplasm]. Copper (Cu+2) transport via diffusion (extracellular to periplasm), encoded by WP_027076711.1 or WP_036196305.1.
- D-Alanine [extracellular space] <=> D-Alanine [periplasm]. D-Alanine transport via diffusion (extracellular to periplasm), no gene assigned.
- D Arabinose [extracellular space] <=> D Arabinose [periplasm]. D-arabinose transport via diffusion (extracellular to periplasm), encoded by WP_027078772.1.
- Decanoate (n-C10:0) [extracellular space] <=> Decanoate (n-C10:0) [periplasm]. Decanoate transport via diffusion (extracellular to periplasm), no gene assigned.
- Ethanol [extracellular space] <=> Ethanol [periplasm]. Ethanol transport via diffusion (extracellular to periplasm), encoded by WP_027076711.1 or WP_036196305.1.
- Fe2+ [extracellular space] <=> Fe2+ [periplasm]. Iron (II) transport via diffusion (extracellular to periplasm), encoded by WP_027076711.1 or WP_036196305.1.
- Fe3+ [extracellular space] <=> Fe3+ [periplasm]. Iron (III) transport via diffusion (extracellular to periplasm), encoded by WP_027076711.1 or WP_036196305.1.
- Formate [extracellular space] <=> Formate [periplasm]. Formate transport via diffusion (extracellular to periplasm), encoded by WP_027076711.1 or WP_036196305.1.
- L-Fucose [extracellular space] <=> L-Fucose [periplasm]. L-fucose transport via diffusion (extracellular to periplasm), no gene assigned.
- D-Glucose [extracellular space] <=> D-Glucose [periplasm]. Glucose transport via diffusion (extracellular to periplasm), no gene assigned.
- D-Glucuronate [extracellular space] <=> D-Glucuronate [periplasm]. D-glucuronat transport via diffusion (extracellular to periplasm), encoded by WP_027076711.1 or WP_036196305.1.
- L-Glutamine [extracellular space] <=> L-Glutamine [periplasm]. L-glutamine transport via diffusion (extracellular to periplasm), no gene assigned.
- Glycerol [extracellular space] <=> Glycerol [periplasm]. Glycerol transport via diffusion (extracellular to periplasm), encoded by WP_027076711.1 or WP_036196305.1.
- Reduced glutathione [extracellular space] <=> Reduced glutathione [periplasm]. Glutathione transport via diffusion (extracellular to periplasm), no gene assigned.
- H2O [extracellular space] <=> H2O [periplasm]. H2O transport via diffusion (extracellular to periplasm), encoded by WP_027076111.1 or WP_027076711.1 or WP_036196305.1 or WP_051554891.1 (can also be spontaneous).
- H2 [extracellular space] <=> H2 [periplasm]. Hydrogen transport via diffusion (extracellular to periplasm), encoded by WP_027076711.1 or WP_036196305.1.
- H+ [extracellular space] <=> H+ [periplasm]. Proton transport via diffusion (extracellular to periplasm), encoded by WP_027076711.1 or WP_036196305.1.
- Hexanoate (n-C6:0) [extracellular space] <=> Hexanoate (n-C6:0) [periplasm]. Hexanoate transport via diffusion (extracellular to periplasm), no gene assigned.
- Hypoxanthine [extracellular space] <=> Hypoxanthine [periplasm]. Hypoxanthine transport via diffusion (extracellular to periplasm), encoded by WP_027076711.1 or WP_036196305.1.
- L-Idonate [extracellular space] <=> L-Idonate [periplasm]. L-idonate transport via diffusion (extracellular to periplasm), no gene assigned.
- L-Isoleucine [extracellular space] <=> L-Isoleucine [periplasm]. L-isoleucine transport via diffusion (extracellular to periplasm), encoded by WP_027076711.1 or WP_036196305.1.
- Indole [extracellular space] <=> Indole [periplasm]. Indole transport via diffusion (extracellular to periplasm), no gene assigned.
- Myo-Inositol [extracellular space] <=> Myo-Inositol [periplasm]. Inositol transport via diffusion (extracellular to periplasm), no gene assigned.
- Potassium [extracellular space] <=> Potassium [periplasm]. Potassium transport via diffusion (extracellular to periplasm), encoded by WP_027076711.1 or WP_036196305.1.
- L-alanine-D-glutamate [extracellular space] <=> L-alanine-D-glutamate [periplasm]. L-alanyl-D-glutamate transport via diffusion (extracellular to periplasm), no gene assigned.
- L-alanine-L-glutamate [extracellular space] <=> L-alanine-L-glutamate [periplasm]. L-alanyl-L-glutamate transport via diffusion (extracellular to periplasm), no gene assigned.
- L-Leucine [extracellular space] <=> L-Leucine [periplasm]. L-leucine transport via diffusion (extracellular to periplasm), encoded by WP_027076711.1 or WP_036196305.1.
- L-Lysine [extracellular space] <=> L-Lysine [periplasm]. L-lysine transport via diffusion (extracellular to periplasm), encoded by WP_027076711.1 or WP_036196305.1.
- Methanol [extracellular space] <=> Methanol [periplasm]. Methanol transport via diffusion (extracellular to periplasm), encoded by WP_027076711.1 or WP_036196305.1.
- Magnesium [extracellular space] <=> Magnesium [periplasm]. Magnesium (Mg+2) transport via diffusion (extracellular to periplasm), encoded by WP_027076711.1 or WP_036196305.1.
- Sodium [extracellular space] <=> Sodium [periplasm]. Sodium transport via diffusion (extracellular to periplasm), encoded by WP_027076711.1 or WP_036196305.1.
- Ammonium [extracellular space] <=> Ammonium [periplasm]. Ammonia transport via diffusion (extracellular to periplasm), encoded by WP_027076711.1 or WP_036196305.1 (can also be spontaneous).
- Nickel [extracellular space] <=> Nickel [periplasm]. Nickel transport via diffusion (extracellular to periplasm), encoded by WP_027076711.1 or WP_036196305.1.
- Nitrite [extracellular space] <=> Nitrite [periplasm]. Nitrite transport via diffusion (extracellular to periplasm), encoded by WP_027076711.1 or WP_036196305.1.
- Nitrate [extracellular space] <=> Nitrate [periplasm]. Nitrate transport via diffusion (extracellular to periplasm), encoded by WP_027076711.1 or WP_036196305.1.
- Octanoate (n-C8:0) [extracellular space] <=> Octanoate (n-C8:0) [periplasm]. Octanoate transport via diffusion (extracellular to periplasm), no gene assigned.
- Phosphate [extracellular space] <=> Phosphate [periplasm]. Phosphate transport via diffusion (extracellular to periplasm), encoded by WP_027076711.1 or WP_036196305.1.
- Propionate (n-C3:0) [extracellular space] <=> Propionate (n-C3:0) [periplasm]. Propionate transport via diffusion, encoded by WP_027076711.1 or WP_036196305.1.
- L-Prolinylglycine [extracellular space] <=> L-Prolinylglycine [periplasm]. L-Prolinylglycine transport via diffusion (extracellular to periplasm), no gene assigned.
- Pyruvate [extracellular space] <=> Pyruvate [periplasm]. Pyruvate transport via diffusion (extracellular to periplasm), encoded by WP_027076711.1 or WP_036196305.1.
- Raffinose [extracellular space] <=> Raffinose [periplasm]. Raffinose transport transport via diffusion extracellular to periplasm, encoded by WP_027078772.1.
- Sulfate [extracellular space] <=> Sulfate [periplasm]. Sulfate transport via diffusion (extracellular to periplasm), encoded by WP_027076711.1 or WP_036196305.1.
- Succinate [extracellular space] <=> Succinate [periplasm]. Succinate transport via diffusion (extracellular to periplasm), no gene assigned.
- L-Valine [extracellular space] <=> L-Valine [periplasm]. L-valine transport via diffusion (extracellular to periplasm), encoded by WP_027076711.1 or WP_036196305.1.
- D-Xylose [extracellular space] <=> D-Xylose [periplasm]. D-xylose transport via diffusion (extracellular to periplasm), no gene assigned.
- L-Xylulose [extracellular space] <=> L-Xylulose [periplasm]. L-xylulose transport via diffusion (extracellular to periplasm), no gene assigned.
- Zinc [extracellular space] <=> Zinc [periplasm]. Zinc (Zn+2) transport via diffusion (extracellular to periplasm), encoded by WP_027076711.1 or WP_036196305.1.

Subsystem: Transport, Outer Membrane Porin